Organism: Eucalyptus grandis
Source: MapMan bin assignment (MapMan 3, Phytozome 201)

Genes assigned to this bin (473):
LOC104421706, LOC104429813, EUGRSUZ_K02515, LOC104414253, LOC104437110, EUGRSUZ_H00502, LOC104420130, LOC104435323, LOC104418926, LOC104453137, LOC104419896, LOC104453741, LOC104422435, LOC104428558, LOC104456179, LOC104437114, EUGRSUZ_A00917, LOC104423595, EUGRSUZ_G02217, LOC104418948, LOC104414111, LOC104428682, LOC104418307, LOC104444831, LOC104418699,
LOC104428680, LOC104444710, EUGRSUZ_L02355, XM_030633336.1, LOC104433752, LOC104456186, LOC104427698, LOC104425173, EUGRSUZ_L02520, LOC104423260, LOC104422441, LOC104455675, LOC104416512, LOC104417086, LOC104423514, LOC104456294, LOC104444758, LOC104448089, LOC104434111, LOC104415773, EUGRSUZ_H02667, EUGRSUZ_H00270, LOC104456291, LOC104436582, LOC104421730,
LOC104455516, LOC104438072, LOC104448017, LOC104434378, LOC104445823, LOC104432905, EUGRSUZ_F00355, EUGRSUZ_I00447, EUGRSUZ_I02651, EUGRSUZ_H02446, EUGRSUZ_H02730, LOC104450339, LOC104437115, LOC104430978, LOC104414565, LOC104422439, LOC104456153, LOC104418935, LOC104427724, LOC104450342, LOC104431435, LOC104421709, LOC104453185, LOC104423661, LOC104433438,
LOC104422395, LOC104453740, LOC104448036, LOC104456175, LOC104451782, LOC104448351, LOC104445237, EUGRSUZ_F00349, LOC104439060, LOC104438959, LOC104444298, EUGRSUZ_I01119, LOC104421113, LOC104438931, EUGRSUZ_L02357, LOC104447351, LOC104444764, LOC104442368, LOC104448112, LOC104426323, LOC104448080, LOC104426383, LOC104434112, LOC104427682, EUGRSUZ_F00432,
LOC104450111, LOC104434110, XM_030631052.1, EUGRSUZ_E02977, LOC104442160, LOC104420849, LOC104436972, EUGRSUZ_L01630, LOC104433734, LOC104414254, LOC104423524, LOC104416462, LOC104449845, LOC104433985, EUGRSUZ_L00508, LOC104425905, EUGRSUZ_J01873, LOC104418279, LOC104419387, LOC104433865, LOC104419770, EUGRSUZ_J01007, EUGRSUZ_L02297, LOC104423130, LOC104433885,
LOC104448062, LOC104418704, LOC104440382, EUGRSUZ_E01564, LOC104435727, LOC104414575, EUGRSUZ_C01901, LOC104445238, LOC104421734, LOC104437131, LOC104454352, EUGRSUZ_G01344, LOC104450343, LOC104453140, EUGRSUZ_L00512, EUGRSUZ_F00340, XM_030645220.1, EUGRSUZ_A02712, LOC108955491, LOC104433805, LOC104422544, LOC104454489, LOC104424971, XM_030646896.1, LOC104450078,
EUGRSUZ_K02516, XM_030645070.1, LOC104427824, LOC104444777, LOC104433895, LOC104442670, LOC104433797, LOC120286236, EUGRSUZ_A00930, LOC104444244, LOC104414110, LOC104432678, LOC104450340, LOC104447960, LOC104417081, EUGRSUZ_H04760, LOC104428678, EUGRSUZ_L01977, LOC104444825, LOC104433855, EUGRSUZ_A00943, LOC104453891, EUGRSUZ_L03174, EUGRSUZ_L00631, LOC104450361,
EUGRSUZ_K02513, LOC104415539, EUGRSUZ_F00338, LOC104456466, EUGRSUZ_J01875, LOC104439014, EUGRSUZ_F00352, LOC104456178, LOC104438941, LOC104428552, LOC104433810, LOC104453892, XM_030639033.1, LOC104445141, EUGRSUZ_L03088, LOC104453868, LOC104424321, EUGRSUZ_E02976, LOC104439362, EUGRSUZ_L02614, EUGRSUZ_C00863, LOC104452071, LOC104444426, LOC104418294, LOC104428681,
EUGRSUZ_H01245, LOC104432677, LOC104424864, LOC104445411, LOC104448052, EUGRSUZ_I02607, LOC104417085, LOC104434109, LOC104429817, LOC104425908, LOC104418698, LOC104448122, LOC104422354, EUGRSUZ_L00511, EUGRSUZ_H05050, EUGRSUZ_I00492, LOC104429066, LOC104443714, LOC104438950, EUGRSUZ_H04762, EUGRSUZ_L00991, EUGRSUZ_F00339, LOC104422882, LOC104414255, LOC104445127,
LOC104448735, LOC104425904, EUGRSUZ_L00990, LOC104438756, LOC104416468, LOC104444814, LOC104418533, EUGRSUZ_I00446, LOC104433880, LOC104418707, LOC104433767, LOC104423527, LOC104454353, LOC104447177, LOC104421553, LOC104417079, LOC104433727, EUGRSUZ_L02741, LOC104456853, LOC104454338, LOC104424209, EUGRSUZ_C01022, EUGRSUZ_L03210, LOC104449467, LOC104456292,
LOC104414273, LOC104418249, LOC104439063, LOC104450344, EUGRSUZ_I01121, LOC104455994, LOC104445126, LOC104456185, EUGRSUZ_F01531, LOC104444783, LOC104419899, LOC104432682, XM_030653663.1, LOC104423526, LOC104444820, LOC104433989, XM_030632817.1, LOC104418701, LOC104415772, EUGRSUZ_J01874, LOC104429815, LOC104425757, LOC104420372, LOC104449857, LOC104447018,
LOC104425907, EUGRSUZ_A01609, LOC104454123, LOC104440656, EUGRSUZ_L01046, LOC104442902, EUGRSUZ_G02440, LOC104448026, LOC104424208, XM_030626353.1, XM_030624918.1, LOC104444869, EUGRSUZ_I02654, EUGRSUZ_F02485, LOC104415774, LOC104447179, LOC104433834, LOC104440166, EUGRSUZ_L02165, LOC104418296, LOC104418295, LOC104454295, LOC104441185, LOC104415776, LOC104424207,
LOC104424206, LOC104450338, LOC104448046, LOC104421708, LOC104414239, LOC104433788, EUGRSUZ_L01241, EUGRSUZ_J00971, LOC104416050, LOC104444243, LOC104456855, EUGRSUZ_L00504, LOC104439360, XM_030652886.1, LOC104454351, LOC104414108, EUGRSUZ_L00632, LOC104414257, LOC104456858, LOC104439059, EUGRSUZ_B00411, LOC104422362, LOC104418250, EUGRSUZ_A01595, EUGRSUZ_J01968,
LOC104433819, LOC104437113, EUGRSUZ_C00861, EUGRSUZ_G02262, LOC104414256, LOC104444048, LOC104416205, LOC104447180, LOC104431038, LOC104422358, LOC104420799, LOC104445829, LOC104418277, LOC104420852, EUGRSUZ_I01123, LOC104433983, EUGRSUZ_G02266, LOC104414252, LOC104418694, LOC104420838, EUGRSUZ_D02354, LOC104455894, EUGRSUZ_J01006, LOC104444808, LOC104456469,
LOC104440655, EUGRSUZ_L03638, LOC104439010, LOC104434377, LOC104433080, LOC104439013, EUGRSUZ_L03642, EUGRSUZ_F00350, EUGRSUZ_E02978, LOC104416285, LOC104448101, EUGRSUZ_L02697, LOC104415350, LOC104454354, LOC104448133, LOC104422357, LOC104440506, LOC104427467, LOC104455732, EUGRSUZ_E01563, LOC104449844, LOC104438556, LOC104439644, LOC104418278, LOC104416469,
EUGRSUZ_H00007, LOC104436457, EUGRSUZ_I01125, LOC104441094, LOC104456289, LOC104436583, LOC104454356, LOC104455895, LOC104428542, LOC104447964, EUGRSUZ_G03012, LOC104433089, LOC104418433, EUGRSUZ_K02512, LOC104447181, EUGRSUZ_L00994, EUGRSUZ_H02639, LOC104419313, LOC104456851, LOC104456181, LOC104419759, EUGRSUZ_J01869, LOC104425709, LOC104421707, EUGRSUZ_H00695,
LOC104443411, LOC104422436, LOC104416137, EUGRSUZ_A02692, LOC104454455, LOC104444427, LOC104442159, LOC104422432, EUGRSUZ_C00856, LOC104435534, LOC104441933, EUGRSUZ_F00346, EUGRSUZ_A00893, LOC104422361, LOC104433984, LOC104450341, LOC104456231, LOC104456852, LOC104420503, LOC104432928, LOC104444242, LOC104421103, EUGRSUZ_F01131, EUGRSUZ_C01063, LOC104433846,
EUGRSUZ_H00698, LOC104422355, LOC104440657, EUGRSUZ_L02716, LOC104445830, EUGRSUZ_B00652, LOC104440168, LOC104433537, LOC104421705, LOC104415359, LOC104441697, LOC104433744, EUGRSUZ_G02439, EUGRSUZ_L00503, LOC104441358, EUGRSUZ_F00351, EUGRSUZ_F00342, LOC104420272, LOC104456857, LOC104445309, LOC104454662, LOC104455661, LOC104421224, EUGRSUZ_I01122, LOC104442161,
LOC104439011, LOC104447967, LOC104422353, EUGRSUZ_H02732, EUGRSUZ_K01079, LOC104443220, LOC104451762, EUGRSUZ_F00348, LOC104457032, LOC104456177, LOC104429144, LOC104457357, LOC104420839, EUGRSUZ_F01298, LOC104439078, LOC104456465, LOC104421271, LOC104433750, LOC104457216, LOC104428639, EUGRSUZ_H01242, EUGRSUZ_I00497, EUGRSUZ_C00854

MapMan bin: misc > UDP glucosyl and glucoronyl transferases
Identifier: 26.2
Parent bin: misc
